# Various types of N-glycan biosynthesis - Amphiura filiformis
KEGG pathway afil00513
Organism: Amphiura filiformis (Eukaryotes > Animals > other Deuterostomes > Echinoderms)
Derived from the reference map by orthology, which does not show that the pathway is active here.
Only part of this genome's gene assignments is listed here.
Class: Metabolism > Glycan biosynthesis and metabolism

## Reactions
(Glc)3 (GlcNAc)2 (Man)9 (PP-Dol)1 + Protein asparagine => Dolichyl diphosphate + (Glc)3 (GlcNAc)2 (Man)9 (Asn)1. Protein asparagine + G00008 <=> Dolichyl diphosphate + G00009 (R05976, EC 2.4.99.18). Catalysed by dolichyl-diphosphooligosaccharide---protein glycosyltransferase subunit 1 (ribophorin I): 140148414; dolichyl-diphosphooligosaccharide---protein glycosyltransferase subunit 2 (ribophorin II): 140151459; dolichyl-diphosphooligosaccharide---protein glycosyltransferase subunit DDOST/WBP1: 140168349; dolichyl-diphosphooligosaccharide---protein glycosyltransferase subunit MAGT1/TUSC3: 140160985; oligosaccharyltransferase complex subunit OSTC: 140135528.
(GlcNAc)2 (Man)9 (Asn)1 => (GlcNAc)2 (Man)8 (Asn)1. H2O + G00011 <=> D-Mannose + G10694 (R06722, EC 3.2.1.209). Catalysed by endoplasmic reticulum Man9GlcNAc2 1,2-alpha-mannosidase: 140137921.
(GlcNAc)2 (Man)8 (Asn)1 => (GlcNAc)2 (Man)5 (Asn)1. G10694 + 3 H2O <=> G00012 + 3 D-Mannose (R12479, EC 3.2.1.113). Catalysed by mannosyl-oligosaccharide alpha-1,2-mannosidase: 140157047.
(GlcNAc)2 (Man)5 (Asn)1 => (GlcNAc)3 (Man)5 (Asn)1. UDP-N-acetyl-D-glucosamine + G00012 <=> UDP + G00013 (R05983, EC 2.4.1.101). Catalysed by alpha-1,3-mannosyl-glycoprotein beta-1,2-N-acetylglucosaminyltransferase: 140142011.
(GlcNAc)3 (Man)5 (Asn)1 => (GlcNAc)3 (Man)3 (Asn)1. G00013 + 2 H2O <=> G00014 + 2 alpha-D-Mannose (R05984, EC 3.2.1.114). Catalysed by alpha-mannosidase II: 140142635.
(GlcNAc)3 (Man)3 (Asn)1 => (GlcNAc)4 (Man)3 (Asn)1. UDP-N-acetyl-D-glucosamine + G00014 <=> UDP + G00015 (R05985, EC 2.4.1.143). Catalysed by alpha-1,6-mannosyl-glycoprotein beta-1,2-N-acetylglucosaminyltransferase: 140148599.
(GlcNAc)4 (Man)3 (Asn)1 => Core fucose. GDP-L-fucose + G00015 <=> GDP + Core fucose (R05988, EC 2.4.1.68). Catalysed by glycoprotein 6-alpha-L-fucosyltransferase: 140153462.
(GlcNAc)4 (Man)3 (Xyl)1 (Asn)1 => (GlcNAc)4 (LFuc)1 (Man)3 (Xyl)1 (Asn)1. GDP-L-fucose + G00179 <=> GDP + G13056 (R09318, EC 2.4.1.214). Catalysed by glycoprotein 3-alpha-L-fucosyltransferase: 140138776.
(GlcNAc)3 (Man)3 (Asn)1 => (GlcNAc)3 (LFuc)1 (Man)3 (Asn)1. GDP-L-fucose + G00014 <=> GDP + G10770 (R09319, EC 2.4.1.68). Catalysed by glycoprotein 6-alpha-L-fucosyltransferase: 140153462.
(Gal)1 (GlcNAc)3 (LFuc)1 (Man)3 (Asn)1 => (Gal)1 (GlcNAc)2 (LFuc)1 (Man)3 (Asn)1. G13057 + H2O <=> N-Acetyl-D-glucosamine + G13058 (R09323, EC 3.2.1.52). Catalysed by hexosaminidase: 140148572.
(GlcNAc)3 (LFuc)1 (Man)3 (Asn)1 => (GlcNAc)3 (LFuc)2 (Man)3. GDP-L-fucose + G10770 <=> GDP + G05477 (R11318, EC 2.4.1.214). Catalysed by glycoprotein 3-alpha-L-fucosyltransferase: 140138776.
UDP-N-acetyl-D-glucosamine + N-Acetyl-D-glucosaminyldiphosphodolichol <=> UDP + N,N'-Chitobiosyldiphosphodolichol (R05970, EC 2.4.1.141). Catalysed by beta-1,4-N-acetylglucosaminyltransferase: 140160656.
GDP-D-mannose + N,N'-Chitobiosyldiphosphodolichol <=> GDP + G00003 (R05972, EC 2.4.1.142). Catalysed by beta-1,4-mannosyltransferase: 140156559.
GDP-D-mannose + G00003 <=> GDP + G00004 (R05973, EC 2.4.1.132). Catalysed by alpha-1,3/alpha-1,6-mannosyltransferase: 140146027.
UDP-N-acetyl-D-glucosamine + G00015 <=> UDP + G00020 (R05987, EC 2.4.1.145). Catalysed by alpha-1,3-mannosylglycoprotein beta-1,4-N-acetylglucosaminyltransferase A/B: 140160884.
G00005 + GDP-D-mannose <=> G10526 + GDP (R06127, EC 2.4.1.131). Catalysed by alpha-1,2-mannosyltransferase: 140161190.
G10526 + GDP-D-mannose <=> G00006 + GDP (R06128, EC 2.4.1.131). Catalysed by alpha-1,2-mannosyltransferase: 140161190.
GDP-D-mannose + G00004 <=> GDP + G00005 (R06238, EC 2.4.1.257). Catalysed by alpha-1,3/alpha-1,6-mannosyltransferase: 140146027.
Dolichyl phosphate D-mannose + G00006 <=> Dolichyl phosphate + G10595 (R06258, EC 2.4.1.258). Catalysed by alpha-1,3-mannosyltransferase: 140157338.
Dolichyl phosphate D-mannose + G10596 <=> Dolichyl phosphate + G10597 (R06260, EC 2.4.1.260). Catalysed by alpha-1,6-mannosyltransferase: 140148462.

## Interactions and regulation (reference wiring, genes placed by orthology)
140137921 [MAN1B] is linked to 140157047 [MAN1A_C] (relation type not given).
140157047 [MAN1A_C] is linked to 140142011 [MGAT1] (relation type not given).
140142011 [MGAT1] is linked to 140142635 [MAN2] (relation type not given).
140142635 [MAN2] is linked to 140148599 [MGAT2] (relation type not given).
140138776 [glycoprotein 3-alpha-L-fucosyltransferase] is linked to 140152954 [HEXA_B] (relation type not given).

## Other genes on the map
140146805: N-acetyllactosaminide alpha-2,3-sialyltransferase (sialyltransferase 6) [K00781; EC 2.4.3.6]
140149837: LOW QUALITY PROTEIN: carbohydrate sulfotransferase 9-like [K09672; EC 2.8.2.-]
140165357: carbohydrate 4-sulfotransferase 9 [K09673; EC 2.8.2.-]
140152954: hexosaminidase [K12373; EC 3.2.1.52]
140158920: alpha-1,3-mannosylglycoprotein beta-1,4-N-acetylglucosaminyltransferase C [K13748; EC 2.4.1.201, 2.4.1.145]
